Organism: Oropetium thomaeum
Source: MapMan bin assignment (PLAZA 5.0)

Genes assigned to this bin (2):
- Ot_Chr10_g24955
- Ot_Chr2_g17537

MapMan bin: Lipid metabolism > fatty acid biosynthesis > plastidial fatty acid synthase (ptFAS) system > termination of fatty acid chains > palmitoyl-ACP thioesterase (FATB)
Identifier: 5.1.4.7.2
Parent bin: Lipid metabolism > fatty acid biosynthesis > plastidial fatty acid synthase (ptFAS) system > termination of fatty acid chains
